Organism: Hyaloperonospora arabidopsidis Emoy2. Proteins placed by automatic annotation (unreviewed entries).

Sub-pathway: (S)-3-hydroxy-3-methylglutaryl-CoA from 3-isovaleryl-CoA
Step 2 of 3: methylcrotonoyl-CoA carboxylase (EC 6.4.1.4). Genes: HpaG803663 (M4BBK0)
  3-methylbut-2-enoyl-CoA + hydrogencarbonate + ATP = 3-methyl-(2E)-glutaconyl-CoA + ADP + phosphate + H(+) [RHEA:13589]

Pathway: L-leucine degradation (amino-acid degradation) in Hyaloperonospora arabidopsidis Emoy2.
